A KEGG organism pathway
Organism: Ancylobacter polymorphus (Prokaryotes > Bacteria > Alphaproteobacteria > Ancylobacter)
Derived from the reference map by orthology, which does not show that the pathway is active here.

## Reactions
- L-Methionine => S-Adenosyl-L-methionine. Orthophosphate + Diphosphate + S-Adenosyl-L-methionine <=> ATP + L-Methionine + H2O (R00177, EC 2.5.1.6). Catalysed by S-adenosylmethionine synthetase: metK (K9D25_05015).
- cis-beta-D-Glucosyl-2-hydroxycinnamate => cis-2-Hydroxycinnamate. cis-beta-D-Glucosyl-2-hydroxycinnamate + H2O <=> cis-2-Hydroxycinnamate + D-Glucose (R04998, EC 3.2.1.21). Catalysed by beta-glucosidase: K9D25_00460.
- 3-Dehydroshikimate => 3,5-Dehydroshikimate. 3-Dehydroshikimate + NADP+ <=> 3,5-Dehydroshikimate + NADPH + H+ (R12885, EC 1.1.1.25). Catalysed by shikimate dehydrogenase: K9D25_05825.

The pathway described above: Biosynthesis of various plant secondary metabolites - Ancylobacter polymorphus
KEGG pathway apol00999
Class: Metabolism > Biosynthesis of other secondary metabolites
